Organism: Litorivivens lipolytica. Proteins placed by automatic annotation (unreviewed entries).

Sub-pathway: malonyl-CoA from acetyl-CoA
Step 1 of 1: biotin carboxylase (EC 6.3.4.14). Genes: FHR99_002419 (A0A7W4Z6D9), FHR99_002207 (A0A7W4Z7I2)
  N(6)-biotinyl-L-lysyl-[protein] + hydrogencarbonate + ATP = N(6)-carboxybiotinyl-L-lysyl-[protein] + ADP + phosphate + H(+) [RHEA:13501]
Step 1 of 1: acetyl-CoA carboxytransferase (EC 2.1.3.15). Genes: accA (FHR99_000174, A0A7W4W1X2), accD (FHR99_000491, A0A7W4W2H8)
  N(6)-carboxybiotinyl-L-lysyl-[protein] + acetyl-CoA = N(6)-biotinyl-L-lysyl-[protein] + malonyl-CoA [RHEA:54728]

Pathway: malonyl-CoA biosynthesis (lipid metabolism) in Litorivivens lipolytica.
